Sulfur relay system - Phytophthora infestans
KEGG pathway pif04122
Organism: Phytophthora infestans (Eukaryotes > Protists > Stramenopiles > Oomycetes)
Genes are placed on KEGG's reference pathway by orthology. The organism may not use every step.
Class: Genetic Information Processing > Folding, sorting and degradation

[Interactions and regulation (reference wiring, genes placed by orthology)]
- PITG_15057 [iscS] activates PITG_19737 [TST].

[Genes]
- PITG_15057: cysteine desulfurase 1, mitochondrial precursor [K04487; EC 2.8.1.7]
- PITG_19737: 3-mercaptopyruvate sulfurtransferase, putative [K01011; EC 2.8.1.1, 2.8.1.2]
- PITG_11178: molybdenum cofactor synthesis protein 2 large subunit [K03635; EC 2.8.1.12]
